7,8-dihydroneopterin triphosphate biosynthesis in Corynebacterium haematomassiliense

Class: Cofactor biosynthesis. Proteins placed by automatic annotation (unreviewed entries).

Sub-pathway: 7,8-dihydroneopterin triphosphate from GTP
Step 1 of 1: GTP cyclohydrolase I (EC 3.5.4.16). Genes: folE (H0193_06555, A0A7W2EBC8)
  GTP + H2O = 7,8-dihydroneopterin 3'-triphosphate + formate + H(+) [RHEA:17473]
